Coenzyme metabolism > NAD/NADP biosynthesis > de-novo pathway > quinolinate synthase
Pisum sativum, MapMan bin assignment (PLAZA 5.0)

Identifier: 7.9.1.2
Parent bin: Coenzyme metabolism > NAD/NADP biosynthesis > de-novo pathway

Genes assigned to this bin (3):
- Psat4g061760
- Psat5g209640
- Psat5g252760
